Pathway: Th1 and Th2 cell differentiation - Odocoileus virginianus (white-tailed deer)
KEGG pathway ovr04658
Organism: Odocoileus virginianus (white-tailed deer) (Eukaryotes > Animals > Mammals > Artiodactyla)
Projected from a reference pathway through KEGG orthologs, so not all of it need apply to this organism.
Class: Organismal Systems > Immune system

Immunity to different classes of microorganisms is orchestrated by separate lineages of effector T helper (TH)-cells, which differentiate from naive CD4+ precursor cells in response to cues provided by antigen presenting cells (APC) and include T helper type 1 (Th1) and Th2. Th1 cells are characterized by the transcription factor T-bet and signal transducer and activator of transcription (STAT) 4, and the production of IFN-gamma. These cells stimulate strong cell-mediated immune responses, particularly against intracellular pathogens. On the other hand, transcription factors like GATA-3 and STAT6 drive the generation of Th2 cells that produce IL-4, IL-5 and IL-13 and are necessary for inducing the humoral response to combat parasitic helminths (type 2 immunity) and isotype switching to IgG1 and IgE. The balance between Th1/Th2 subsets determines the susceptibility to disease states, where the improper development of Th2 cells can lead to allergy, while an overactive Th1 response can lead to autoimmunity.

## Interactions and regulation (reference wiring, genes placed by orthology)
- DLL4/DLL3/DLL1 activates NOTCH3.
- NOTCH3 activates RBPJ/RBPJL and the complex of NFKB1 + RELA.
- The complex of NFKB1 + RELA induces expression of IFNG.
- RBPJ/RBPJL induces expression of TBX21.
- IFNG activates IFNGR1/IFNGR2.
- IFNGR1/IFNGR2 activates STAT1.
- IFNGR1/IFNGR2 binds JAK1/JAK2.
- STAT1 induces expression of TBX21, IFNG and IL12RB1/IL12RB2.
- TBX21 induces expression of IFNG and IL12RB1/IL12RB2.
- TBX21 represses expression of IL4.
- TBX21 binds RUNX3.
- IL12A/IL12B activates IL12RB1/IL12RB2.
- IL12RB1/IL12RB2 activates STAT4.
- IL12RB1/IL12RB2 binds JAK2 and TYK2.
- STAT4 induces expression of TBX21, IFNG and IL12RB1/IL12RB2.
- CD4 binds LCK.
- LCK activates ZAP70.
- ZAP70 activates LAT.
- LAT activates PLCG1.
- PLCG1 activates D-myo-Inositol 1,4,5-trisphosphate and Diacylglycerol.
- Diacylglycerol activates PRKCQ.
- PRKCQ indirectly activates CHUK/IKBKB/IKBKG.
- CHUK/IKBKB/IKBKG phosphorylates NFKBIB/NFKBIA.
- Calcium cation activates PPP3CA group (PPP3CA, PPP3CB, PPP3CC, PPP3R2, PPP3R1).
- PPP3CA group activates NFATC2/NFATC1/NFATC3 by dephosphorylation.
- NFATC2/NFATC1/NFATC3 induces expression of TBX21, IFNG, IL12RB1/IL12RB2, IL2RA, IL4R, IL4, IL2, IL5 and IL13.
- 110143069 [MHC2]/110152671 [MHC2] activates CD247.
- CD247 binds ZAP70.
- MAPK3/MAPK1/110134021 [ERK] activates FOS by phosphorylation.
- FOS induces expression of TBX21, IFNG, IL12RB1/IL12RB2, IL2RA, IL4R, IL4, IL2, IL5 and IL13.
- NFKB1/RELA dissociates from NFKBIB/NFKBIA.
- NFKB1/RELA induces expression of TBX21, IFNG, IL12RB1/IL12RB2, IL2RA, IL4R, IL4, IL2, IL5 and IL13.
- IL2 activates IL2RA/IL2RB/IL2RG.
- IL2RA/IL2RB/IL2RG activates STAT5A/110133808 [STAT5B].
- IL2RA/IL2RB/IL2RG binds JAK1/JAK3.
- STAT5A/110133808 [STAT5B] induces expression of IL2RA, IL4R, IL4 and IL2.
- MAPK14 group (MAPK14, MAPK13, MAPK11, MAPK12) activates JUN by phosphorylation.
- JUN induces expression of TBX21, IFNG, IL12RB1/IL12RB2, IL2RA, IL4R, IL4, IL2, IL5 and IL13.
- MAPK9/MAPK10/MAPK8 activates JUN by phosphorylation.
- IL4 activates IL4R.
- IL4R activates STAT6.
- IL4R binds JAK1/JAK3.
- STAT6 induces expression of IL2RA, IL4R, IL4 and IL2.
- JAG1/JAG2 activates NOTCH1/NOTCH2.
- NOTCH1/NOTCH2 activates RBPJ/RBPJL.
- RBPJ/RBPJL induces expression of IL4.
- MAF induces expression of IL2RA, IL4R and IL4.

## Genes
- PLCG1 (110122277): phosphatidylinositol phospholipase C, gamma-1 [K01116; EC 3.1.4.11]
- NFKB1 (110142656): nuclear factor NF-kappa-B p105 subunit [K02580]
- NFKBIB (110122787): NF-kappa-B inhibitor beta [K02581]
- NOTCH1 (110134158): Notch 1 [K02599]
- PPP3CA (110131528): serine/threonine-protein phosphatase 2B catalytic subunit [K04348; EC 3.1.3.16]
- PPP3CB (110138249): serine/threonine-protein phosphatase 2B catalytic subunit [K04348; EC 3.1.3.16]
- PPP3CC (110141186): serine/threonine-protein phosphatase 2B catalytic subunit [K04348; EC 3.1.3.16]
- MAPK3 (110131754): mitogen-activated protein kinase 1/3 [K04371; EC 2.7.11.24]
- 110134021: mitogen-activated protein kinase 1/3 [K04371; EC 2.7.11.24]
- MAPK1 (110147721): mitogen-activated protein kinase 1/3 [K04371; EC 2.7.11.24]
- FOS (110140141): proto-oncogene protein c-fos [K04379]
- MAPK9 (110124700): mitogen-activated protein kinase 8/9/10 (c-Jun N-terminal kinase) [K04440; EC 2.7.11.24]
- MAPK10 (110142760): mitogen-activated protein kinase 8/9/10 (c-Jun N-terminal kinase) [K04440; EC 2.7.11.24]
- MAPK8 (110152500): mitogen-activated protein kinase 8/9/10 (c-Jun N-terminal kinase) [K04440; EC 2.7.11.24]
- MAPK14 (110126246): p38 MAP kinase [K04441; EC 2.7.11.24]
- MAPK13 (110126266): p38 MAP kinase [K04441; EC 2.7.11.24]
- MAPK11 (110130173): p38 MAP kinase [K04441; EC 2.7.11.24]
- MAPK12 (110130210): p38 MAP kinase [K04441; EC 2.7.11.24]
- NFATC1 (110126137): nuclear factor of activated T-cells, cytoplasmic 1 [K04446]
- JAK2 (110146883): Janus kinase 2 [K04447; EC 2.7.10.2]
- JUN (110145522): transcription factor AP-1 [K04448]
- CHUK (110122947): inhibitor of nuclear factor kappa-B kinase subunit alpha [K04467; EC 2.7.11.10]
- IFNG (110129984): interferon gamma [K04687]
- NFKBIA (110122883): NF-kappa-B inhibitor alpha [K04734]
- RELA (110145932): transcription factor p65 [K04735]
- IL12RB1 (110131691): (RefSeq) interleukin-12 receptor subunit beta-1 isoform X1 [K05063]
- IL12RB2 (110138818): interleukin 12 receptor beta-2 [K05064]
- IL2RA (110144815): (RefSeq) interleukin-2 receptor subunit alpha isoform X1 [K05068]
- IL2RB (110128764): (RefSeq) interleukin-2 receptor subunit beta [K05069]
- IL2RG (110130757): (RefSeq) cytokine receptor common subunit gamma [K05070]
- IL4R (110146861): (RefSeq) interleukin-4 receptor subunit alpha isoform X1 [K05071]
- IFNGR1 (110130249): (RefSeq) interferon gamma receptor 1 isoform X1 [K05132]
- IFNGR2 (110133972): interferon gamma receptor 2 [K05133]
- IL12A (110152039): interleukin 12A [K05406]
- IL12B (110143648): interleukin 12B [K05425]
- IL5 (110141109): interleukin 5 [K05428]
- IL2 (110130303): interleukin 2 [K05429]
- IL4 (110134351): interleukin 4 [K05430]
- IL13 (110134347): interleukin 13 [K05435]
- LCK (110138784): lymphocyte cell-specific protein tyrosine kinase [K05856; EC 2.7.10.2]
- DLL4 (110127389): delta [K06051]
- DLL3 (110134516): delta [K06051]
- DLL1 (110135052): delta [K06051]
- JAG1 (110141721): (RefSeq) protein jagged-1 [K06052]
- RBPJ (110139633): recombining binding protein suppressor of hairless [K06053]
- RBPJL (110149073): recombining binding protein suppressor of hairless [K06053]
- PPP3R2 (110127427): serine/threonine-protein phosphatase 2B regulatory subunit [K06268]
- PPP3R1 (110128066): serine/threonine-protein phosphatase 2B regulatory subunit [K06268]
- CD3D (110133012): (RefSeq) T-cell surface glycoprotein CD3 delta chain isoform X2 [K06450]
- CD3E (110133044): (RefSeq) T-cell surface glycoprotein CD3 epsilon chain [K06451]
- CD3G (110133011): (RefSeq) T-cell surface glycoprotein CD3 gamma chain [K06452]
- CD247 (110134615): (RefSeq) T-cell surface glycoprotein CD3 zeta chain isoform X1 [K06453]
- CD4 (110128124): (RefSeq) T-cell surface glycoprotein CD4 isoform X1 [K06454]
- 110143069: SLA class II histocompatibility antigen, DQ haplotype D alpha chain [K06752]
- 110152671: HLA class II histocompatibility antigen, DR alpha chain [K06752]
- IKBKB (110129762): inhibitor of nuclear factor kappa-B kinase subunit beta [K07209; EC 2.7.11.10]
- IKBKG (110137460): inhibitor of nuclear factor kappa-B kinase subunit gamma [K07210]
- ZAP70 (110145456): tyrosine-protein kinase ZAP-70 [K07360; EC 2.7.10.2]
- LAT (110152731): linker for activation of T cells family member 1 [K07362]
- MAF (110140873): transcription factor Maf [K09035]
- RUNX3 (110147672): runt-related transcription factor 3 [K09279]
- TBX21 (110123042): T-box protein 21 [K10166]
- JAK1 (110127507): Janus kinase 1 [K11217; EC 2.7.10.2]
- JAK3 (110140392): Janus kinase 3 [K11218; EC 2.7.10.2]
- TYK2 (110142920): non-receptor tyrosine-protein kinase TYK2 [K11219; EC 2.7.10.2]
- STAT1 (110142373): signal transducer and activator of transcription 1 [K11220]
- STAT4 (110142375): signal transducer and activator of transcription 4 [K11222]
- STAT5A (110133807): signal transducer and activator of transcription 5A [K11223]
- 110133808: signal transducer and activator of transcription 5B [K11224]
- STAT6 (110127950): signal transducer and activator of transcription 6 [K11225]
- NFATC2 (110134368): nuclear factor of activated T-cells, cytoplasmic 2 [K17332]
- NFATC3 (110131983): nuclear factor of activated T-cells, cytoplasmic 3 [K17333]
- PRKCQ (110151200): novel protein kinase C theta type [K18052; EC 2.7.11.13]
- NOTCH2 (110141736): Notch 2 [K20994]
- NOTCH3 (110124568): Notch 3 [K20995]
- JAG2 (110139664): jagged-2 [K21635]
